485880.11 (emmamglass/ProbioticsAndWomensHealth): Purine metabolism
Organism: Pseudomonas kurunegalensis
94 reactions and 155 genes.
The model file names no subsystems; reactions are grouped by the subsystem or pathway that their identifiers have in BiGG, VMH, KEGG or MetaCyc, so a group may be only a fragment of its pathway.
The model names genes by KEGG entries, such as ppt:PPS_3024. These are probably homologs, not this organism's own genes.

1. Ureidoglycine Aminohydrolase (rxn32842_c), EC 3.5.3.-, 3.5.3.26
   Ureidoglycine + H2O => Ureidoglycolate + NH3  (cytosol)
   Genes: ppt:PPS_3024

2. Ureidoglycolase (rxn27429_c), EC 4.3.2.3
   Ureidoglycolate <=> Glyoxalate + Urea  (cytosol)
   Genes: ppw:PputW619_3614

3. GTP:pyruvate 2-O-phosphotransferase (rxn35442_c), EC 2.7.1.40
   GDP + Phosphoenolpyruvate + H+ <=> Pyruvate + GTP  (cytosol)
   Genes: ppu:PP_4301 or ppg:PputGB1_4452

4. dATP:pyruvate O2-phosphotransferase (rxn35430_c), EC 2.7.1.40
   dGDP + Phosphoenolpyruvate + H+ <=> dGTP + Pyruvate  (cytosol)
   Genes: ppu:PP_4301 or ppg:PputGB1_4452

5. dATP:pyruvate 2-O-phosphotransferase (rxn35439_c), EC 2.7.1.40
   dADP + Phosphoenolpyruvate + H+ <=> dATP + Pyruvate  (cytosol)
   Genes: ppu:PP_4301 or ppg:PputGB1_4452

6. Dadp Phosphotransferase (rxn31847_c), EC 2.7.4.6
   ATP + dADP <=> ADP + dATP  (cytosol)
   Genes: ppu:PP_0849

7. Dgdp Phosphotransferase (rxn33383_c), EC 2.7.4.6
   ATP + dGDP <=> ADP + dGTP  (cytosol)
   Genes: ppu:PP_0849

8. 2'-Deoxyguanosine 5'-triphosphate diphosphohydrolase (rxn32974_c), EC 3.6.1.-, 3.6.1.19
   H2O + dGTP => PPi + 2 H+ + dGMP  (cytosol)
   Genes: ppun:PP4_51650 or cst:CLOST_0588

9. 2'-Deoxyguanosine 5'-monophosphate phosphohydrolase (rxn32378_c), EC 3.1.3.5
   dGMP + H2O => Phosphate + Deoxyguanosine  (cytosol)
   Genes: dba:Dbac_1176 or ppf:Pput_0274 or nmk:CHR53_23625 or ppg:PputGB1_2015 or ppg:PputGB1_1174 or hip:CGSHiEE_04680 or vim:GWK91_15975

10. dGTP triphosphohydrolase (rxn01352_c), EC 3.1.5.1
   H2O + dGTP <=> Deoxyguanosine + H+ + Triphosphate  (cytosol)
   Genes: ppx:T1E_3184

11. Dgmp Phosphotransferase (rxn32939_c), EC 2.7.4.12, 2.7.4.8
   ATP + H+ + dGMP <=> ADP + dGDP  (cytosol)
   Genes: ppu:PP_5296

12. 2'-Deoxyguanosine 5'-diphosphate:oxidized-thioredoxin (rxn30429_c), EC 1.17.4.1
   GDP + trdrd <=> H2O + dGDP + trdox  (cytosol)
   Genes: ppu:PP_1177 or ppg:PputGB1_4236

13. 2'-Deoxyadenosine 5'-diphosphate:oxidized-thioredoxin (rxn30428_c), EC 1.17.4.1
   ADP + trdrd <=> H2O + dADP + trdox  (cytosol)
   Genes: ppu:PP_1177 or ppg:PputGB1_4236

14. Atp:Damp Phosphotransferase (rxn32473_c), EC 2.7.4.11, 2.7.4.3
   ATP + H+ + dAMP <=> ADP + dADP  (cytosol)
   Genes: ppu:PP_1506

15. Gtp Diphosphokinase (rxn33193_c), EC 2.7.6.5
   ATP + GTP <=> AMP + Guanosine 5'-triphosphate,3'-diphosphate + 2 H+  (cytosol)
   Genes: ppg:PputGB1_1257 or ppun:PP4_53630 or awu:BEN71_09365

16. Guanosine-5'-Triphosphate,3'-Diphosphate Pyrophosphatase (rxn33412_c), EC 3.6.1.11, 3.6.1.40
   H2O + Guanosine 5'-triphosphate,3'-diphosphate => Phosphate + H+ + Guanosine 3',5'-bis(diphosphate)  (cytosol)
   Genes: cthi:THC_1650 or tav:G4V39_10830 or psor:RSJ16_01350 or ppt:PPS_5070 or tid:Thein_0147

17. Guanosine-3',5'-bis(diphosphate) 3'-pyrophosphohydrolase (rxn33062_c), EC 3.1.7.2
   Guanosine 3',5'-bis(diphosphate) + H2O => PPi + GDP  (cytosol)
   Genes: ppun:PP4_53630 or awu:BEN71_09365

18. Adenylate Cyclase, Nucleus (rxn35429_c), EC 4.6.1.1
   ATP => cAMP + PPi + H+  (cytosol)
   Genes: rga:RGR602_CH00817 or mlg:CWB41_11695 or synp:Syn7502_00628 or mfu:LILAB_09385 or oac:Oscil6304_5106 or sur:STAUR_4866 or fre:Franean1_6440 or mrd:Mrad2831_0215 or laj:A0128_16935 or ter:Tery_3412 or aba:Acid345_2395 or bof:FQV39_14950 or rhz:RHPLAN_22740 or rhl:LPU83_pLPU83d0820 or lfs:HFV01_24045 or rpon:G3256_12385 or star:G3545_20975 or moc:BB934_28650 or bof:FQV39_14725 or lep:Lepto7376_4199 or pgd:Gal_03421 or sat:SYN_01363 or fse:DI487_15820 or mpc:Mar181_2596 or niy:FQ775_12095 or oxy:HCG48_15465 or emx:FKV68_21460 or lch:Lcho_0045 or sulr:B649_05835 or lbo:LBWT_16550 or pht:BLM14_11895 or teh:GKE56_07695 or dpr:Despr_0723 or pser:ABRG53_f005 or mgm:Mmc1_1046 or ppun:PP4_52970 or bof:FQV39_14960 or len:LEP3755_10520

19. Adenosine 3',5'-Phosphate 5'-Nucleotidohydrolase, Nucleus (rxn35432_c), EC 3.1.4.17, 3.1.4.53
   H2O + cAMP => AMP + H+  (cytosol)
   Genes: ccoh:SAMEA4530647_0482 or ppb:PPUBIRD1_4704

20. Guanylate Cyclase, Nucleus (rxn35443_c), EC 4.6.1.1, 4.6.1.2
   GTP => cGMP + PPi + H+  (cytosol)
   Genes: rga:RGR602_CH00817 or mlg:CWB41_11695 or synp:Syn7502_00628 or mfu:LILAB_09385 or oac:Oscil6304_5106 or sur:STAUR_4866 or fre:Franean1_6440 or mrd:Mrad2831_0215 or laj:A0128_16935 or ter:Tery_3412 or aba:Acid345_2395 or bof:FQV39_14950 or rhz:RHPLAN_22740 or rhl:LPU83_pLPU83d0820 or lfs:HFV01_24045 or rpon:G3256_12385 or star:G3545_20975 or moc:BB934_28650 or bof:FQV39_14725 or lep:Lepto7376_4199 or pgd:Gal_03421 or sat:SYN_01363 or fse:DI487_15820 or mpc:Mar181_2596 or niy:FQ775_12095 or oxy:HCG48_15465 or emx:FKV68_21460 or lch:Lcho_0045 or sulr:B649_05835 or lbo:LBWT_16550 or pht:BLM14_11895 or teh:GKE56_07695 or dpr:Despr_0723 or pser:ABRG53_f005 or mgm:Mmc1_1046 or ppun:PP4_52970 or bof:FQV39_14960 or len:LEP3755_10520

21. Sulfate Adenylyltransferase (rxn33490_c), EC 2.7.7.4
   APS + PPi => ATP + Sulfate  (cytosol)
   Genes: acry:AC20117_02190 or mno:Mnod_1799 or ppt:PPS_4388 or rpe:RPE_1761 or ncb:C0V82_26345 or pmob:HG718_01310 or nio:NITINOP_1277 or cdq:BOQ54_18705 or nja:NSJP_1464 or maqu:Maq22A_c18930 or ppg:PputGB1_4545 or pgb:H744_2c0011

22. 3.6.4.9-RXN (rxn38233_c), EC 3.6.1.15, 3.6.1.3, 3.6.1.5
   H2O + ATP => ADP + Phosphate + H+  (cytosol)
   Genes: chd:Calhy_0476 or ppud:DW66_4091 or xau:Xaut_4589 or gps:C427_1952 or masw:AM586_11890 or dpt:Deipr_2695 or tim:GMBLW1_08140 or pmar:B0X71_09170 or ppun:PP4_06590 or mtim:DIR46_02965 or ppun:PP4_41110 or tum:CBW65_20985 or ppg:PputGB1_0031 or csta:CSTAT_13375 or nwr:E3U44_12035 or rpm:RSPPHO_00546 or shd:SUTH_00835

23. Amp Phosphoribohydrolase (rxn15018_c), EC 3.2.2.4
   H2O + AMP <=> alpha-D-Ribose 5-phosphate + Adenine  (cytosol)
   Genes: ppun:PP4_48450 or esc:Entcl_0924 or ppun:PP4_21330

24. Purine Nucleoside Phosphorylase (rxn30188_c), EC 2.4.2.1
   Adenosine + Phosphate <=> Adenine + Ribose 1-phosphate  (cytosol)
   Genes: ols:Olsu_1422 or ppu:PP_4248

25. Deoxyadenosine:orthophosphate ribosyltransferase (rxn01859_c), EC 2.4.2.1
   Adenine + deoxyribose-1-phosphate => Deoxyadenosine + Phosphate  (cytosol)
   Genes: ols:Olsu_1422

26. N-Ribosyladenine Ribohydrolase (rxn37586_c), EC 3.2.2.1, 3.2.2.7
   H2O + Adenosine <=> Adenine + beta-D-Ribofuranose  (cytosol)
   Genes: pmon:X969_08420 or ppt:PPS_2027

27. ADENPRIBOSYLTRAN-RXN (rxn38024_c), EC 2.4.2.7, 2.4.2.8
   PRPP + Adenine => PPi + AMP + H+  (cytosol)
   Genes: psv:PVLB_21345 or syf:Synpcc7942_2454 or ppu:PP_4266 or paeu:BN889_05176

28. Adenine aminohydrolase (rxn00926_c), EC 3.5.4.2
   H2O + H+ + Adenine <=> NH3 + HYXN  (cytosol)
   Genes: bcn:Bcen_0541 or pput:L483_03090 or lsa:LCA_0088

29. Inosine:Phosphate Alpha-D-Ribosyltransferase (rxn01358_c), EC 2.4.2.1, 2.4.2.15
   HYXN + Ribose 1-phosphate => Inosine + Phosphate  (cytosol)
   Genes: ols:Olsu_1422 or ppu:PP_4248

30. 5'-AMP nucleotidase (rxn30907_c), EC 3.1.3.5, 3.1.3.99
   H2O + IMP <=> Phosphate + Inosine  (cytosol)
   Genes: dba:Dbac_1176 or ppf:Pput_0274 or nmk:CHR53_23625 or ppg:PputGB1_2015 or ppg:PputGB1_1174 or hip:CGSHiEE_04680 or vim:GWK91_15975

31. Inosinase (rxn37600_c), EC 3.2.2.1, 3.2.2.2
   H2O + Inosine <=> HYXN + beta-D-Ribofuranose  (cytosol)
   Genes: pmon:X969_08420 or ppt:PPS_2027

32. Deoxyinosine:orthophosphate ribosyltransferase (rxn01985_c), EC 2.4.2.1, 2.4.2.4
   HYXN + deoxyribose-1-phosphate => Deoxyinosine + Phosphate  (cytosol)
   Genes: ols:Olsu_1422

33. Hypoxanthine:Nad+ Oxidoreductase (rxn32917_c), EC 1.17.1.4
   H2O + NAD + HYXN <=> NADH + H+ + XAN  (cytosol)
   Genes: pput:L483_11665 or ppg:PputGB1_3843 or pput:L483_11660 or ppuh:B479_18255 or bsu:BSU32510 or pput:L483_11655

34. Xanthosine:Orthophosphate Ribosyltransferase (rxn33382_c), EC 2.4.2.-, 2.4.2.1
   XAN + Ribose 1-phosphate => Xanthosine + Phosphate  (cytosol)
   Genes: ols:Olsu_1422 or ppu:PP_4248

35. RXN0-363 (rxn32246_c), EC 3.2.2.1, 3.2.2.8
   H2O + Xanthosine <=> D-Ribose + XAN  (cytosol)
   Genes: pmon:X969_08420 or ppt:PPS_2027

36. Xanthine Dehydrogenase (rxn31779_c), EC 1.1.1.204, 1.17.1.4
   H2O + NAD + XAN <=> Urate + NADH + H+  (cytosol)
   Genes: pput:L483_11665 or ppg:PputGB1_3843 or pput:L483_11660 or ppuh:B479_18255 or bsu:BSU32510 or pput:L483_11655

37. Urate,Nadh:Oxygen Oxidoreductase (5-Hydroxyisourate Forming) (rxn16356_c), EC 1.14.13.113
   NADH + O2 + H+ + Urate => H2O + NAD + 5-Hydroxyisourate  (cytosol)
   Genes: kgy:EHF36_08190

38. Hydroxyisourate Hydrolase (rxn35444_c), EC 3.5.2.17
   5-Hydroxyisourate + H2O <=> H+ + 5-Hydroxy-2-oxo-4-ureido-2,5-dihydro-1H-imidazole-5-carboxylate  (cytosol)
   Genes: ppu:PP_4285

39. Allantoin Synthetase (rxn35436_c), EC 4.1.1.-
   5-Hydroxy-2-oxo-4-ureido-2,5-dihydro-1H-imidazole-5-carboxylate + H+ => Allantoin + CO2  (cytosol)
   Genes: ppi:YSA_08261

40. (S)(+)-Allantoin racemase (rxn02761_c), EC 5.1.99.3
   Allantoin <=> (R)-Allantoin  (cytosol)
   Genes: ppw:PputW619_3637

41. Xmp:Pyrophosphate Phosphoribosyltransferase (rxn33365_c), EC 2.4.2.22, 2.4.2.8
   PRPP + XAN => PPi + H+ + XMP  (cytosol)
   Genes: ppu:PP_5265 or psv:PVLB_21345 or paeu:BN889_05176

42. IMP dehydrogenase (rxn27944_c), EC 1.1.1.205
   IMP + H2O + NAD <=> XMP + NADH + H+  (cytosol)
   Genes: mmil:sm9_1399 or sta:STHERM_c10010 or mka:MK1600 or ppg:PputGB1_1029

43. Xanthosine 5'-Phosphate Phosphohydrolase (rxn33762_c), EC 3.1.3.5
   H2O + XMP => Phosphate + Xanthosine  (cytosol)
   Genes: dba:Dbac_1176 or ppf:Pput_0274 or nmk:CHR53_23625 or ppg:PputGB1_2015 or ppg:PputGB1_1174 or hip:CGSHiEE_04680 or vim:GWK91_15975

44. Gmp Synthetase (rxn27919_c), EC 6.3.4.1, 6.3.5.2
   ATP + NH3 + XMP => PPi + AMP + 3 H+ + GMP  (cytosol)
   Genes: ppt:PPS_1061 or ftu:FTT_0909

45. 5'-AMP nucleotidase (rxn30908_c), EC 3.1.3.5
   GMP + H2O <=> Phosphate + Guanosine  (cytosol)
   Genes: dba:Dbac_1176 or ppf:Pput_0274 or nmk:CHR53_23625 or ppg:PputGB1_2015 or ppg:PputGB1_1174 or hip:CGSHiEE_04680 or vim:GWK91_15975

46. Guanosine ribohydrolase (rxn15229_c), EC 3.2.2.1
   H2O + Guanosine <=> Guanine + beta-D-Ribofuranose  (cytosol)
   Genes: pmon:X969_08420 or ppt:PPS_2027

47. Deoxyguanosine:orthophosphate ribosyltransferase (rxn01446_c), EC 2.4.2.1, 2.4.2.4
   deoxyribose-1-phosphate + Guanine => Deoxyguanosine + Phosphate  (cytosol)
   Genes: ols:Olsu_1422

48. Purine Nucleoside Phosphorylase (rxn30189_c), EC 2.4.2.1, 2.4.2.15
   Guanine + Ribose 1-phosphate => Guanosine + Phosphate  (cytosol)
   Genes: ols:Olsu_1422 or ppu:PP_4248

49. Guanine Deaminase (rxn33256_c), EC 3.5.4.3
   H2O + H+ + Guanine => NH3 + XAN  (cytosol)
   Genes: ppun:PP4_14860

50. Diphosphate 5-Phospho-Alpha-D-Ribosyltransferase (rxn32386_c), EC 2.4.2.22, 2.4.2.7, 2.4.2.8
   PRPP + Guanine => PPi + H+ + GMP  (cytosol)
   Genes: ppu:PP_5265 or psv:PVLB_21345 or syf:Synpcc7942_2454 or ppu:PP_4266 or paeu:BN889_05176

51. Guanylate Kinase (rxn32176_c), EC 2.7.4.8
   ATP + H+ + GMP <=> ADP + GDP  (cytosol)
   Genes: ppu:PP_5296

52. GMP synthase (rxn38134_c), EC 6.3.5.2
   H2O + ATP + L-Glutamine + XMP => PPi + AMP + L-Glutamate + 3 H+ + GMP  (cytosol)
   Genes: ppt:PPS_1061 or ftu:FTT_0909

53. Hypoxanthine Phosphoribosyltransferase (rxn32969_c), EC 2.4.2.8
   PRPP + HYXN => PPi + H+ + IMP  (cytosol)
   Genes: psv:PVLB_21345 or paeu:BN889_05176

54. ADENYLOSUCCINATE-SYNTHASE-RXN (rxn27686_c), EC 6.3.4.4
   GTP + L-Aspartate + IMP => Adenylosuccinate + Phosphate + GDP + 2 H+  (cytosol)
   Genes: ppt:PPS_4732

55. 6-N-(1,2-dicarboxyethyl)AMP AMP-lyase (rxn27708_c), EC 4.3.2.2
   Adenylosuccinate <=> AMP + Fumarate  (cytosol)
   Genes: psts:E05_36400 or ppt:PPS_3426

56. 6-N-(1,2-Dicarboxyethyl)Amp Amp-Lyase (rxn35698_c), EC 4.3.2.2
   SAICAR <=> Fumarate + AICAR  (cytosol)
   Genes: psts:E05_36400 or ppt:PPS_3426

57. 10-Formyltetrahydrofolate:5'-phosphoribosyl-5-amino-4- (rxn27692_c), EC 2.1.2.3
   10-Formyltetrahydrofolate + AICAR <=> FAICAR + Tetrahydrofolate  (cytosol)
   Genes: pmos:O165_019855

58. Phosphoribosylglycinamide Formyltransferase (rxn32750_c), EC 2.1.2.2
   10-Formyltetrahydrofolate + GAR <=> H+ + Tetrahydrofolate + N-Formyl-GAR  (cytosol)
   Genes: ppuh:B479_06345 or ppun:PP4_42540

59. Phosphoribosylformylglycinamidine Synthase (rxn32174_c), EC 6.3.5.3
   N-Formyl-GAR + H2O + ATP + L-Glutamine => 5'-Phosphoribosylformylglycinamidine + ADP + Phosphate + L-Glutamate + H+  (cytosol)
   Genes: hco:LOKO_01542 or ppt:PPS_1082

60. Phosphoribosylformylglycinamidine Cyclo-Ligase (rxn32851_c), EC 6.3.3.1
   ATP + 5'-Phosphoribosylformylglycinamidine <=> AIR + ADP + Phosphate + H+  (cytosol)
   Genes: ruk:A4V00_16220 or ppu:PP_1665

61. 5-Amino-1-(5-Phospho-D-Ribosyl)Imidazole:Carbon-Dioxide Ligase (Adp-Forming) (rxn05114_c), EC 6.3.4.18
   ATP + H2CO3 + AIR => 5-phosphoribosyl-5-carboxyaminoimidazole + ADP + Phosphate + 2 H+  (cytosol)
   Genes: ppun:PP4_53960

62. 1-(5-Phospho-D-ribosyl)-5-amino-4-imidazolecarboxylate carboxy-lyase (rxn02938_c), EC 4.1.1.21
   5'-Phosphoribosyl-4-carboxy-5-aminoimidazole + H+ <=> CO2 + AIR  (cytosol)

63. IMP 1,2-hydrolase (decyclizing) (rxn30710_c), EC 2.1.2.3, 3.5.4.10
   FAICAR => H2O + IMP  (cytosol)
   Genes: pmos:O165_019855

64. Glutamine Ribosylpyrophosphate 5-Phosphate Amidotransferase (rxn28100_c), EC 2.4.2.14
   H2O + L-Glutamine + PRPP => 5-Phosphoribosylamine + PPi + L-Glutamate + H+  (cytosol)
   Genes: ppg:PputGB1_1534 or psor:RSJ16_16580

65. Phosphoribosylglycinamide Synthetase (rxn27916_c), EC 6.3.4.13
   ATP + Glycine + 5-Phosphoribosylamine => GAR + ADP + Phosphate + H+  (cytosol)
   Genes: pput:L483_29250

66. 5'-Nucleotidase (rxn31973_c), EC 3.1.3.5
   H2O + AMP => Phosphate + Adenosine  (cytosol)
   Genes: dba:Dbac_1176 or ppf:Pput_0274 or nmk:CHR53_23625 or ppg:PputGB1_2015 or ppg:PputGB1_1174 or hip:CGSHiEE_04680 or vim:GWK91_15975

67. 2'-Deoxyadenosine 5'-monophosphate phosphohydrolase (rxn33474_c), EC 3.1.3.5
   dAMP + H2O => Phosphate + Deoxyadenosine  (cytosol)
   Genes: dba:Dbac_1176 or ppf:Pput_0274 or nmk:CHR53_23625 or ppg:PputGB1_2015 or ppg:PputGB1_1174 or hip:CGSHiEE_04680 or vim:GWK91_15975

68. Allantoinase (rxn19141_c), EC 3.5.2.5
   (S)-(+)-allantoin + H2O => Allantoate + H+  (cytosol)
   Genes: sniv:SFSGTM_16560

69. ATP:IDP phosphotransferase (rxn33573_c), EC 2.7.4.6
   IDP + ATP <=> ITP + ADP  (cytosol)
   Genes: ppu:PP_0849

70. Inosine 5'-triphosphate pyrophosphohydrolase (rxn32148_c), EC 3.6.1.-, 3.6.1.19, 3.6.1.8
   H2O + ITP => PPi + 2 H+ + IMP  (cytosol)
   Genes: ppun:PP4_51650 or ppun:PP4_41110 or cst:CLOST_0588

71. ATP:ADP phosphatransferase (rxn14393_c)
   =>
   Genes: ppu:PP_0849 Closed in the default model.

72. Gdp Phosphotransferase (rxn33024_c), EC 2.7.4.6
   ATP + GDP <=> ADP + GTP  (cytosol)
   Genes: ppu:PP_0849

73. Atp:Didp Phosphotransferase (rxn02517_c), EC 2.7.4.6
   dIDP + ATP <=> dITP + ADP  (cytosol)
   Genes: ppu:PP_0849

74. 2'-Deoxyinosine-5'-triphosphate pyrophosphohydrolase (rxn02518_c), EC 3.6.1.-, 3.6.1.19
   H2O + dITP => dIMP + PPi + 2 H+  (cytosol)
   Genes: ppun:PP4_51650 or cst:CLOST_0588

75. APS:ATP adenylyltransferase (rxn35431_c), EC 2.7.7.53
   ATP + APS => AppppA + Sulfate + H+  (cytosol)
   Genes: dma:DMR_24830 or pfi:PFC_04760

76. Bis(5'-Nucleosyl)-Tetraphosphatase (Symmetrical) (rxn35438_c), EC 3.6.1.41
   H2O + AppppA <=> 2 ADP  (cytosol)
   Genes: bsed:DN745_18465 or bha:BH2845 or pput:L483_02035

77. P1,P4-Bis(5'-Adenosyl)-Tetraphosphate Adenylohydrolase (rxn00133_c), EC 3.6.1.17, 3.6.1.61
   H2O + AppppA <=> ATP + AMP + H+  (cytosol)
   Genes: mhd:Marky_0630 or caw:Q783_09290

78. ADP:ATP adenylyltransferase (rxn35428_c), EC 2.7.7.53
   ATP + ADP => Phosphate + H+ + AppppA  (cytosol)
   Genes: dma:DMR_24830 or pfi:PFC_04760

79. Adp-Ribose Pyrophosphatase (rxn28560_c), EC 3.6.1.-, 3.6.1.13, 3.6.1.21
   ADPribose + H2O => AMP + 2 H+ + ribose-5-phosphate  (cytosol)
   Genes: ppuh:B479_01735 or ppun:PP4_49860

80. Adenylylsulfate Kinase (rxn27688_c), EC 2.7.1.25
   ATP + APS <=> ADP + 3-phosphoadenylylsulfate + H+  (cytosol)
   Genes: rpe:RPE_1761 or ncb:C0V82_26345 or pmob:HG718_01310 or nio:NITINOP_1277 or cdq:BOQ54_18705 or nja:NSJP_1464 or ppg:PputGB1_4545

81. Adenylokinase (rxn27685_c), EC 2.7.4.3
   ATP + AMP + H+ <=> 2 ADP  (cytosol)
   Genes: ppu:PP_1506

82. GTP diphosphohydrolase (diphosphate-forming) (rxn33568_c), EC 3.6.1.19, 3.6.1.8
   H2O + GTP => PPi + 2 H+ + GMP  (cytosol)
   Genes: ppun:PP4_51650 or ppun:PP4_41110 or cst:CLOST_0588

83. 1-(5'-Phosphoribosyl)-5-Amino-4-Imidazolecarboxamide:Pyrophosphate Phosphoribosyltransferase (rxn03039_c), EC 2.4.2.7
   5-Amino-4-imidazolecarboxyamide + PRPP => AICAR + PPi + H+  (cytosol)
   Genes: syf:Synpcc7942_2454 or ppu:PP_4266

84. ATP:carbamate phosphotransferase (rxn37674_c), EC 2.7.2.2
   ADP + 2 H+ + Carbamoylphosphate => ATP + CO2 + NH3  (cytosol)
   Genes: ppg:PputGB1_0998

85. ATP Pyrophosphatase (rxn33891_c), EC 3.6.1.8
   H2O + ATP => PPi + AMP + 2 H+  (cytosol)
   Genes: ppun:PP4_41110

86. 2',3'-Cyclic GMP 3'-nucleotidohydrolase (rxn19339_c), EC 3.1.4.16
   2',3'-Cyclic GMP + H2O <=> Gp + H+  (cytosol)
   Genes: nmk:CHR53_23625 or vim:GWK91_15975

87. 3'-nucleotidase (GMP) (rxn17765_c), EC 3.1.3.6
   H2O + Gp => Phosphate + Guanosine  (cytosol)
   Genes: nmk:CHR53_23625 or vim:GWK91_15975

88. 2',3'-Cyclic AMP 3'-nucleotidohydrolase (rxn19338_c), EC 3.1.4.16
   2',3'-Cyclic AMP + H2O <=> 3'-AMP + H+  (cytosol)
   Genes: nmk:CHR53_23625 or vim:GWK91_15975

89. 3'-Adenosine monophosphate phosphohydrolase (rxn17763_c), EC 3.1.3.6
   H2O + 3'-AMP => Phosphate + Adenosine  (cytosol)
   Genes: nmk:CHR53_23625 or vim:GWK91_15975

90. P1,P4-Bis(5'-nucleosyl)-tetraphosphate nucleotidohydrolase (rxn02020_c), EC 3.6.1.17
   XppppX + H2O => H+ + XMP + XTP  (cytosol)
   Genes: caw:Q783_09290

91. XTP pyrophosphohydrolase (rxn01962_c), EC 3.6.1.-, 3.6.1.19, 3.6.1.66
   XTP + H2O => PPi + 2 H+ + XMP  (cytosol)
   Genes: ppun:PP4_51650 or cst:CLOST_0588

92. Bis(5'-Nucleosyl)-Tetraphosphatase (Asymmetrical) (rxn32324_c), EC 3.6.1.17
   GppppG + H2O => GTP + H+ + GMP  (cytosol)
   Genes: caw:Q783_09290

93. 5-carboxyamino-1-(5-phospho-D-ribosyl)imidazole carboxymutase (rxn05115_c), EC 5.4.99.18
   5'-Phosphoribosyl-4-carboxy-5-aminoimidazole => 5-phosphoribosyl-5-carboxyaminoimidazole + H+  (cytosol)
   Genes: ppu:PP_5336

94. Phosphoribosylaminoimidazole-Succinocarboxamide Synthetase (rxn37546_c), EC 6.3.2.6
   ATP + L-Aspartate + 5'-Phosphoribosyl-4-carboxy-5-aminoimidazole => SAICAR + ADP + Phosphate + 2 H+  (cytosol)
   Genes: pput:L483_25220

Genes: ols:Olsu_1422, ppu:PP_4248, ppt:PPS_3024, mmil:sm9_1399, sta:STHERM_c10010, mka:MK1600, ppg:PputGB1_1029, ppu:PP_4301, ppg:PputGB1_4452, ppg:PputGB1_1257, ppun:PP4_53630, awu:BEN71_09365, rga:RGR602_CH00817, mlg:CWB41_11695, synp:Syn7502_00628, mfu:LILAB_09385, oac:Oscil6304_5106, sur:STAUR_4866, fre:Franean1_6440, mrd:Mrad2831_0215, laj:A0128_16935, ter:Tery_3412, aba:Acid345_2395, bof:FQV39_14950, rhz:RHPLAN_22740, rhl:LPU83_pLPU83d0820, lfs:HFV01_24045, rpon:G3256_12385, star:G3545_20975, moc:BB934_28650, bof:FQV39_14725, lep:Lepto7376_4199, pgd:Gal_03421, sat:SYN_01363, fse:DI487_15820, mpc:Mar181_2596, niy:FQ775_12095, oxy:HCG48_15465, emx:FKV68_21460, lch:Lcho_0045, sulr:B649_05835, lbo:LBWT_16550, pht:BLM14_11895, teh:GKE56_07695, dpr:Despr_0723, pser:ABRG53_f005, mgm:Mmc1_1046, ppun:PP4_52970, bof:FQV39_14960, len:LEP3755_10520, ppi:YSA_08261, acry:AC20117_02190, mno:Mnod_1799, ppt:PPS_4388, rpe:RPE_1761, ncb:C0V82_26345, pmob:HG718_01310, nio:NITINOP_1277, cdq:BOQ54_18705, nja:NSJP_1464, maqu:Maq22A_c18930, ppg:PputGB1_4545, pgb:H744_2c0011, chd:Calhy_0476, ppud:DW66_4091, xau:Xaut_4589, gps:C427_1952, masw:AM586_11890, dpt:Deipr_2695, tim:GMBLW1_08140, pmar:B0X71_09170, ppun:PP4_06590, mtim:DIR46_02965, ppun:PP4_41110, tum:CBW65_20985, ppg:PputGB1_0031, csta:CSTAT_13375, nwr:E3U44_12035, rpm:RSPPHO_00546, shd:SUTH_00835, ppun:PP4_48450, esc:Entcl_0924, ppun:PP4_21330, ppg:PputGB1_1534, psor:RSJ16_16580, pput:L483_11665, ppg:PputGB1_3843, pput:L483_11660, ppuh:B479_18255, bsu:BSU32510, pput:L483_11655, dba:Dbac_1176, ppf:Pput_0274, nmk:CHR53_23625, ppg:PputGB1_2015, ppg:PputGB1_1174, hip:CGSHiEE_04680, vim:GWK91_15975, hco:LOKO_01542, ppt:PPS_1082, sniv:SFSGTM_16560, ppu:PP_4285, ppu:PP_0849, ppu:PP_5296, ppt:PPS_1061, ftu:FTT_0909, dma:DMR_24830, pfi:PFC_04760, pmon:X969_08420, ppt:PPS_2027, ppw:PputW619_3637, ppun:PP4_14860, ppuh:B479_01735, ppun:PP4_49860, ppt:PPS_4732, ppu:PP_1177, ppg:PputGB1_4236, kgy:EHF36_08190, ppu:PP_5265, psv:PVLB_21345, paeu:BN889_05176, syf:Synpcc7942_2454, ppu:PP_4266, ccoh:SAMEA4530647_0482, ppb:PPUBIRD1_4704, ppu:PP_1506, cthi:THC_1650, tav:G4V39_10830, psor:RSJ16_01350, ppt:PPS_5070, tid:Thein_0147, ppun:PP4_51650, cst:CLOST_0588, pput:L483_29250, ruk:A4V00_16220, ppu:PP_1665, ppg:PputGB1_0998, bsed:DN745_18465, bha:BH2845, pput:L483_02035, mhd:Marky_0630, caw:Q783_09290, ppu:PP_5336, bcn:Bcen_0541, pput:L483_03090, lsa:LCA_0088, pput:L483_25220, psts:E05_36400, ppt:PPS_3426, ppx:T1E_3184, ppuh:B479_06345, ppun:PP4_42540, ppw:PputW619_3614, pmos:O165_019855, ppun:PP4_53960